Reactions with no subsystem in Undaria pinnatifida (part 6 of 10)
Subsystem of phaeogem Undaria pinnatifida, a genome-scale metabolic model of Undaria pinnatifida. It holds 1117 reactions and 4205 genes.

reaction | equation | compartment | EC | gene rule | PMID
myo-Inositol 1-phosphate phosphahydrolase | a myo-inositol monophosphate + H2O => myo-inositol + phosphate | cytosol | - | (UNPIN0411CG0030) or (UNPIN0449CG0120) or (UNPIN0210CG0110) or (UNPIN0372CG0040) | -
RXN-20525 | a CDP-1-acyl-2-arachidonoyl-glycerol + myo-inositol => a 1-acyl-2-arachidonoyl-phosphatidylinositol + CMP + H+ | cytosol | - | UNPIN1806CG0030 | -
RXN-20526 | a 1-acyl-2-arachidonoyl-phosphatidylinositol + ATP => a 1-acyl-2-arachidonoyl-phosphatidylinositol 4-phosphate + ADP + H+ | cytosol | - | (UNPIN1234CG0050 and UNPIN0949CG0030) or (UNPIN0468CG0090) or (UNPIN0468CG0080) or (UNPIN1115CG0030) or (UNPIN0240CG0030 and UNPIN2211CG0020 and UNPIN1049CG0020) or (UNPIN0608CG0030) or (UNPIN2211CG0020 and UNPIN1049CG0020) or (UNPIN0384CG0090) or (UNPIN0760CG0090) or (UNPIN0240CG0030) or (UNPIN0334CG0060) or (UNPIN0468CG0100) or (UNPIN1980CG0010) | -
RXN-20527 | a 1-acyl-2-arachidonoyl-phosphatidylinositol 4-phosphate + ATP => a 1-acyl-2-arachidonoyl-sn-glycero-3-phospho-D-myo-inositol 4,5-bisphosphate + ADP + H+ | cytosol | - | (UNPIN0592CG0040 and UNPIN0205CG0030) or (UNPIN1796CG0040) or (UNPIN0205CG0080) or (UNPIN0046CG0050) or (UNPIN0754CG0130) or (UNPIN0236CG0060) or (UNPIN1485CG0040) or (UNPIN0001CG0390) or (UNPIN0571CG0040) or (UNPIN0110CG0100) or (UNPIN0234CG0090) or (UNPIN3292CG0020 and UNPIN1461CG0020) or (UNPIN0516CG0040 and UNPIN0516CG0030) or (UNPIN0008CG0700) or (UNPIN0974CG0060 and UNPIN2418CG0020) or (UNPIN0516CG0020) or (UNPIN0221CG0030) or (UNPIN1100CG0010) | -
RXN-10953 | 1D-myo-inositol 5-monophosphate + H2O => myo-inositol + phosphate | cytosol | - | (UNPIN0411CG0030) or (UNPIN0449CG0120) or (UNPIN0210CG0110) or (UNPIN0372CG0040) | -
RXN-10949 | 1D-myo-inositol 6-monophosphate + H2O => myo-inositol + phosphate | cytosol | - | (UNPIN0411CG0030) or (UNPIN0449CG0120) or (UNPIN0210CG0110) or (UNPIN0372CG0040) | -
inositol-1,3,4-trisphosphate 4-phosphatase | D-myo-inositol (1,3,4)-trisphosphate + H2O => D-myo-inositol (1,3)-bisphosphate + phosphate | cytosol | - | UNPIN0817CG0090 | -
RXN-10965 | 1D-myo-inositol 1,5-bis(diphosphate) 2,3,4,6-tetrakisphosphate + H2O <=> H+ + 1D-myoinositol 5-diphosphate 1,2,3,4,6-pentakisphosphate + phosphate | cytosol | - | (UNPIN3324CG0010) or (UNPIN1239CG0030) or (UNPIN0286CG0090) or (UNPIN1962CG0010) or (UNPIN0326CG0010) | -
5-Diphosphoinositol pentakisphosphate diphosphohydrolase | 1D-myoinositol 5-diphosphate 1,2,3,4,6-pentakisphosphate + H2O => phytate + phosphate + H+ | cytosol | - | (UNPIN3324CG0010) or (UNPIN1239CG0030) or (UNPIN1962CG0010) or (UNPIN0286CG0090) or (UNPIN0326CG0010) | -
RXN-10977 | 1D-myo-inositol 1-diphosphate 2,3,4,5,6-pentakisphosphate + H2O <=> phytate + phosphate + H+ | cytosol | - | (UNPIN3324CG0010) or (UNPIN1239CG0030) or (UNPIN0286CG0090) or (UNPIN1962CG0010) or (UNPIN0326CG0010) | -
RXN-10978 | 1D-myo-inositol 3-diphosphate 1,2,4,5,6-pentakisphosphate + H2O <=> phytate + phosphate + 2 H+ | cytosol | - | (UNPIN3324CG0010) or (UNPIN0286CG0090) or (UNPIN1239CG0030) or (UNPIN1962CG0010) or (UNPIN0326CG0010) | -
RXN-7186 | 1D-myo-inositol (1,2,3,4,6)-pentakisphosphate + ATP <=> H+ + phytate + ADP | cytosol | - | UNPIN1205CG0040 and UNPIN0732CG0070 | -
RXN-10975 | 1D-myo-inositol 1,5-bis(diphosphate) 2,3,4,6-tetrakisphosphate + H2O <=> H+ + 1D-myo-inositol 1-diphosphate 2,3,4,5,6-pentakisphosphate + phosphate | cytosol | - | (UNPIN3324CG0010) or (UNPIN1239CG0030) or (UNPIN0286CG0090) or (UNPIN1962CG0010) or (UNPIN0326CG0010) | -
RXN-10976 | 3,5-bisdiphosphoinositol-1D-myo-inositol 2,3,4,6-tetrakisphosphate + H2O <=> 1D-myo-inositol 3-diphosphate 1,2,4,5,6-pentakisphosphate + phosphate | cytosol | - | (UNPIN3324CG0010) or (UNPIN0286CG0090) or (UNPIN1239CG0030) or (UNPIN1962CG0010) or (UNPIN0326CG0010) | -
G/T glycosylase | a DNA containing a mismatch + H2O => an apyrimidinic site in DNA + thymine | cytosol | - | UNPIN0085CG0290 | -
dihydropyrimidine dehydrogenase (NAD+) | 5,6-dihydrothymine + NAD+ <=> thymine + NADH + H+ | cytosol | - | UNPIN0123CG0210 and UNPIN2002CG0020 | -
ATP phosphohydrolase (protein-secreting) | wound RNA + ATP + H2O => an unwound RNA + ADP + phosphate + H+ | cytosol | - | (UNPIN2802CG0020) or (UNPIN0589CG0090) or (UNPIN0894CG0010 and UNPIN0377CG0070) or (UNPIN0051CG0070 and UNPIN0051CG0080) or (UNPIN1426CG0040 and UNPIN1575CG0010) or (UNPIN0348CG0010) or (UNPIN0019CG0460) or (UNPIN0104CG0350) or (UNPIN0376CG0030) or (UNPIN0022CG0030) or (UNPIN0051CG0070) or (UNPIN0159CG0140) or (UNPIN0240CG0270) or (UNPIN0259CG0050) or (UNPIN0032CG0090) or (UNPIN0211CG0260) or (UNPIN0377CG0060 and UNPIN0377CG0050 and UNPIN0894CG0020) or (UNPIN0246CG0050) or (UNPIN0072CG0120) or (UNPIN0037CG0010) or (UNPIN1149CG0040 and UNPIN0820CG0020) or (UNPIN0234CG0070) or (UNPIN1148CG0040 and UNPIN1321CG0010) or (UNPIN0155CG0170) or (UNPIN0082CG0080) or (UNPIN0780CG0020) or (UNPIN0038CG0460) or (UNPIN0068CG0400) or (UNPIN0590CG0020) or (UNPIN0001CG0200) or (UNPIN1795CG0030 and UNPIN2352CG0030) or (UNPIN0246CG0060) or (UNPIN0366CG0140 and UNPIN1935CG0010) or (UNPIN0664CG0060) or (UNPIN0105CG0040) or (UNPIN0664CG0060 and UNPIN0664CG0070) or (UNPIN0001CG0020) or (UNPIN2588CG0010) or (UNPIN0332CG0110) or (UNPIN1149CG0040) or (UNPIN0201CG0220) or (UNPIN0072CG0170) or (UNPIN0670CG0030) or (UNPIN0817CG0040) or (UNPIN0038CG0520 and UNPIN0108CG0220) or (UNPIN0137CG0150) or (UNPIN1795CG0030) or (UNPIN0019CG0470) or (UNPIN0579CG0020) or (UNPIN0191CG0080) or (UNPIN0211CG0270) or (UNPIN1575CG0010) or (UNPIN0139CG0160) or (UNPIN0246CG0150) or (UNPIN0019CG0210) or (UNPIN0048CG0270) or (UNPIN0091CG0020) or (UNPIN0754CG0140 and UNPIN0657CG0140 and UNPIN1061CG0010) or (UNPIN0166CG0150) or (UNPIN1470CG0040 and UNPIN1301CG0010) or (UNPIN0185CG0140) or (UNPIN0469CG0020) or (UNPIN0756CG0010 and UNPIN0032CG0040) or (UNPIN0828CG0070) or (UNPIN0030CG0130) or (UNPIN0401CG0110) or (UNPIN0332CG0110 and UNPIN0332CG0100) or (UNPIN0800CG0080) or (UNPIN0038CG0240) or (UNPIN0377CG0010 and UNPIN0894CG0030) or (UNPIN0130CG0250 and UNPIN0195CG0010) or (UNPIN0327CG0230) or (UNPIN0436CG0010) or (UNPIN0497CG0080) or (UNPIN0072CG0170 and UNPIN0072CG0160) or (UNPIN0104CG0140 and UNPIN2909CG0040) or (UNPIN1845CG0010) or (UNPIN0315CG0120) | -
ATP phosphohydrolase (protein-secreting) | ATP + H2O + a supercoiled duplex DNA => ADP + phosphate + H+ + 2 a single stranded DNA | cytosol | - | (UNPIN0182CG0210) or (UNPIN0169CG0190) or (UNPIN0097CG0130) or (UNPIN0271CG0260) or (UNPIN2304CG0020) or (UNPIN0015CG0400) or (UNPIN3053CG0010 and UNPIN0027CG0030) or (UNPIN1489CG0050) or (UNPIN0013CG0130) or (UNPIN0022CG0330) or (UNPIN0026CG0360) or (UNPIN0131CG0110) or (UNPIN0016CG0030) or (UNPIN0246CG0100) or (UNPIN0432CG0070 and UNPIN0432CG0060) or (UNPIN0216CG0170) or (UNPIN0018CG0010 and UNPIN1072CG0010 and UNPIN1072CG0020) or (UNPIN0001CG1090) or (UNPIN0167CG0180) or (UNPIN0169CG0090) or (UNPIN0505CG0130 and UNPIN0440CG0010) or (UNPIN0095CG0330) or (UNPIN0190CG0040) or (UNPIN0025CG0320) or (UNPIN0191CG0010) or (UNPIN0314CG0130) or (UNPIN0054CG0210) or (UNPIN0025CG0090) or (UNPIN0240CG0270) or (UNPIN0014CG0350) or (UNPIN0824CG0030) or (UNPIN0001CG0260) or (UNPIN0196CG0220) or (UNPIN0659CG0020) or (UNPIN0268CG0260) or (UNPIN0139CG0170) or (UNPIN0014CG0270) or (UNPIN0014CG0200) or (UNPIN0027CG0380) or (UNPIN0005CG0540) or (UNPIN0364CG0050) or (UNPIN0187CG0110) or (UNPIN0154CG0280) or (UNPIN0218CG0120 and UNPIN0218CG0130) or (UNPIN1072CG0020) or (UNPIN0018CG0010 and UNPIN1072CG0020) or (UNPIN0432CG0060) or (UNPIN0060CG0050) or (UNPIN0503CG0050) or (UNPIN0072CG0240) or (UNPIN0730CG0040) or (UNPIN0037CG0280) or (UNPIN2608CG0010) or (UNPIN0333CG0010 and UNPIN0049CG0340) or (UNPIN0095CG0320) or (UNPIN0138CG0020) or (UNPIN0028CG0300) or (UNPIN2360CG0010) or (UNPIN0218CG0130) or (UNPIN0432CG0070) or (UNPIN0849CG0010) or (UNPIN3201CG0010 and UNPIN2415CG0010) or (UNPIN0298CG0180 and UNPIN0311CG0110) | -
DNA primase | a single stranded DNA + a ribonucleoside triphosphate => ssDNA/pppN(pN)n-1 hybrid + diphosphate | cytosol | - | (UNPIN0533CG0010 and UNPIN1194CG0010) or (UNPIN0346CG0040) or (UNPIN0608CG0050) or (UNPIN0431CG0120) or (UNPIN0346CG0040 and UNPIN0346CG0050) or (UNPIN0246CG0200) or (UNPIN0346CG0050) or (UNPIN0131CG0110) or (UNPIN1164CG0050) | -
carboxylesterase | cocaine + H2O => H+ + ecgonine methyl ester + benzoate | cytosol | - | (UNPIN0029CG0110) or (UNPIN0246CG0020) or (UNPIN0005CG0370) | -
RXN-11195 | 2 a ferrihemoglobin + NADH => 2 a ferrohemoglobin + NAD+ + H+ | cytosol | - | (UNPIN0022CG0080) or (UNPIN0528CG0020) or (UNPIN2284CG0010 and UNPIN0522CG0030) or (UNPIN1685CG0030 and UNPIN1179CG0030) or (UNPIN0021CG0240 and UNPIN0021CG0250) or (UNPIN0037CG0220) or (UNPIN0037CG0220 and UNPIN0037CG0230) or (UNPIN0111CG0090 and UNPIN1235CG0040) or (UNPIN0037CG0230) or (UNPIN0021CG0240) or (UNPIN0021CG0250) or (UNPIN0038CG0480) | -
RXN-11217 | hydantoin + H2O <=> N-carbamoylglycine + H+ | cytosol | - | UNPIN0150CG0160 | -
4-coumarate:CoA ligase (AMP-forming) | 5-hydroxyferulate + CoA + ATP => AMP + diphosphate + 5-hydroxy-feruloyl-CoA | cytosol | - | UNPIN0109CG0320 | -
feruloyl-CoA:p-Coumaroyl-diketide-CoA C-feruloyltransferase(thioester-hydrolysing and decarboxylating) | 4-coumaroylacetyl-CoA + H2O + feruloyl-CoA => demethoxycurcumin + 2 CoA + CO2 | cytosol | - | (UNPIN0159CG0230 and UNPIN0848CG0020) or (UNPIN0687CG0020) or (UNPIN0159CG0230 and UNPIN0848CG0020 and UNPIN0687CG0020) | -
feruloyl-CoA:feruloyl-diketide-CoA C-feruloyltransferase(thioester-hydrolysing and decarboxylating) | feruloyl-CoA + feruloylacetyl-CoA + H2O => curcumin + 2 CoA + CO2 | cytosol | - | (UNPIN0159CG0230 and UNPIN0848CG0020) or (UNPIN0687CG0020) or (UNPIN0159CG0230 and UNPIN0848CG0020 and UNPIN0687CG0020) | -
4-hydroxybenzoate nonaprenyltransferase | an isoprenoid diphosphate + 4-Hydroxybenzoate => a 4-hydroxy-3-polyprenylbenzoate + diphosphate | cytosol | - | (UNPIN0087CG0300) or (UNPIN0671CG0120) or (UNPIN0671CG0140) | -
(all-E) hexaprenyl diphosphate synthase | geranylgeranyl diphosphate + 2 3-methylbut-3-en-1-yl diphosphate => all-trans-hexaprenyl diphosphate + 2 diphosphate | cytosol | - | (UNPIN1160CG0030 and UNPIN1691CG0020) or (UNPIN0103CG0140) | -
(2Z,6E)-farnesyl diphosphate mono-trans,poly-cis-dodecaprenyl diphosphate synthase | (2Z,6E)-farnesyl diphosphate + 9 3-methylbut-3-en-1-yl diphosphate => 9 diphosphate + ω, mono-trans,deca-cis-dodecaprenyl diphosphate | cytosol | - | UNPIN0028CG0230 | -
Os03g0599800 protein | UDP-β-L-arabinofuranose <=> UDP-β-L-arabinopyranose | cytosol | - | (UNPIN0278CG0110) or (UNPIN0068CG0340) | -
C1A heparanase | heparan sulfate containing a glucuronate--N,3-O-disulfo-D-glucosamine disaccharide + H2O => short heparan sulfate fragments | cytosol | - | (UNPIN0038CG0230) or (UNPIN0679CG0060) or (UNPIN0087CG0300) or (UNPIN1003CG0050) or (UNPIN0038CG0220) | -
RXN-11554 | heparan sulfate containing a glucuronate--N,6-O-disulfo-D-glucosamine disaccharide + H2O <=> short heparan sulfate fragments | cytosol | - | (UNPIN0087CG0300) or (UNPIN0038CG0220) or (UNPIN0679CG0060) or (UNPIN0038CG0230) or (UNPIN1003CG0050) | -
16S rRNA (guanine527-N7)-methyltransferase | S-adenosyl-L-methionine + a guanine527 in 16S rRNA => S-adenosyl-L-homocysteine + an N7-methylguanine527 in 16S rRNA | cytosol | - | (predicted_S_latissima_F_contig4104_11329_1_vs_LG28) or (predicted_M_pyrifera_M_contig2352_8615_1_vs_LG28) or (predicted_SJ12486_vs_LG28) | -
23S rRNA (guanosine2251-2'-O)-methyltransferase | S-adenosyl-L-methionine + guanosine2251 in 23S rRNA => 2-O-methylguanosine2251 in 23S rRNA + S-adenosyl-L-homocysteine + H+ | cytosol | - | (predicted_Ecto_sp2_M_contig15958_3842_1_vs_LG15) or (predicted_D_herbacea_M_contig44_10921_1_vs_LG15) | -
16S rRNA (cytosine967-C5)-methyltransferase | S-adenosyl-L-methionine + a cytosine967 in 16S rRNA => a 5-methylcytosine967 in 16S rRNA + S-adenosyl-L-homocysteine + H+ | cytosol | - | UNPIN0467CG0040 | -
23S rRNA (pseudouridine1915-N3)-methyltransferase | S-adenosyl-L-methionine + a pseudouridine1915 in 23S rRNA => S-adenosyl-L-homocysteine + an N3-methylpseudouridine1915 in 23S rRNA + H+ | cytosol | - | UNPIN0052CG0410 | -
16S rRNA (adenine1408-N1)-methyltransferase | S-adenosyl-L-methionine + adenine1408 in 16S rRNA => N1-methyladenine1408 in 16S rRNA + S-adenosyl-L-homocysteine + H+ | cytosol | - | UNPIN0354CG0010 | -
23S rRNA (adenine1618-N6)-methyltransferase | S-adenosyl-L-methionine + adenine1618 in 23S rRNA => an N6-methyladenine1618 in 23S rRNA + S-adenosyl-L-homocysteine + H+ | cytosol | - | UNPIN0238CG0100 | -
16S rRNA (uracil1498-N3)-methyltransferase | S-adenosyl-L-methionine + a uracil1498 in 16S rRNA => S-adenosyl-L-homocysteine + an N3-methyluracil1498 in 16S rRNA + H+ | cytosol | - | UNPIN0009CG0430 | -
23S rRNA (cytosine1962-C5)-methyltransferase | S-adenosyl-L-methionine + a cytosine1962 in 23S rRNA => a 5-methylcytosine1962 in 23S rRNA + S-adenosyl-L-homocysteine + H+ | cytosol | - | (UNPIN0340CG0060 and UNPIN1832CG0010) or (UNPIN0502CG0150) | -
16S rRNA (adenine1518-N6/adenine1519-N6)-dimethyltransferase | 4 S-adenosyl-L-methionine + adenine1518/adenine1519 in 16S rRNA => N6-dimethyladenine1518/N6-dimethyladenine1519in 16S rRNA + 4 S-adenosyl-L-homocysteine + 4 H+ | cytosol | - | UNPIN3213CG0010 and UNPIN0679CG0020 and UNPIN1732CG0010 and UNPIN0044CG0020 | -
18S rRNA (adenine1779-N6/adenine1780-N6)-dimethyltransferase | 4 S-adenosyl-L-methionine + an adenine1779/adenine1780 in 18S rRNA => 4 S-adenosyl-L-homocysteine + 4 H+ + an N6-dimethyladenine1779/N6-dimethyladenine1780 in 18S rRNA | cytosol | - | (UNPIN0260CG0130) or (UNPIN1397CG0040) | -
16S rRNA (cytidine1402-2'-O)-methyltransferase | S-adenosyl-L-methionine + a cytidine1402 in 16S rRNA => S-adenosyl-L-homocysteine + a 2'-O-methylcytidine1402 in 16S rRNA + H+ | cytosol | - | UNPIN0641CG0090 and UNPIN1408CG0040 | -
16S rRNA (cytosine1402-N4)-methyltransferase | S-adenosyl-L-methionine + a cytidine1402 in 16S rRNA => S-adenosyl-L-homocysteine + an N4-methylcytidine1402 in 16S rRNA + H+ | cytosol | - | UNPIN0618CG0020 | -
separase | H2O + a RAD21 cohesin subunit => 2 a peptide | cytosol | - | (predicted_M_pyrifera_M_contig6217_15309_1_vs_LG05) or (predicted_SJ15503_vs_LG05) or (predicted_SJ15502_vs_LG05) | -
FAD AMP-lyase (cyclic-FMN-forming) | FAD => AMP + riboflavin cyclic-4',5'-phosphate | cytosol | - | UNPIN0836CG0020 | -
2-methoxy-6-polyprenyl-1,4-benzoquinol methylase | S-adenosyl-L-methionine + a 2-methoxy-6-all-trans-polyprenyl-1,4-benzoquinol => a 6-methoxy-3-methyl-2-all-trans-polyprenyl-1,4-benzoquinol + S-adenosyl-L-homocysteine + H+ | cytosol | - | UNPIN0543CG0110 and UNPIN1528CG0070 | -
S-adenosyl-L-methionine:3-hexaprenyl-4,5-dihydroxylate | S-adenosyl-L-methionine + a 3,4-dihydroxy-5-all-trans-polyprenylbenzoate => a 3-methoxy-4-hydroxy-5-all-trans-polyprenylbenzoate + S-adenosyl-L-homocysteine + H+ | cytosol | - | predicted_C_okamuranus_08294_vs_LG23 | -
8'-apo-beta-carotenal 15,15'-oxygenase | 8'-apo-β-carotenal + dioxygen => all-trans-retinal + (2E,4E,6E)-2,6-dimethylocta-2,4,6-trienedial | cytosol | - | (UNPIN0119CG0270 and UNPIN0542CG0120) or (UNPIN0217CG0110) | -
RXN-11811 | H+ + ammonia <=> ammonium | cytosol | - | - | -
16S PsiI516 synthase | a uridine516 in 16S rRNA => a 16S rRNA pseudouridine516 | cytosol | - | UNPIN0036CG0030 | -
23S rRNA pseudouridine2457 synthase | uridine2457 in 23S rRNA => a pseudouridine2457 in 23S rRNA | cytosol | - | (UNPIN0328CG0060) or (UNPIN0036CG0030) | -
23S rRNA pseudouridine2604 synthase | a uridine2604 in 23S rRNA => a pseudouridine2604 in 23S rRNA | cytosol | - | UNPIN0036CG0030 | -
23S rRNA pseudouridine2605 synthase | uridine2605 in 23S rRNA => a pseudouridine2605 in 23S rRNA | cytosol | - | (UNPIN0039CG0280) or (UNPIN0174CG0050) or (UNPIN0036CG0030) or (UNPIN0328CG0060) or (UNPIN0504CG0110 and UNPIN0504CG0120) | -
23S rRNA pseudouridine1911/1915/1917 synthase | a 23S rRNA uridine1911/1915/1917 => a pseudouridine1911/1915/1917 in 23S rRNA | cytosol | - | (UNPIN0001CG0610) or (UNPIN2025CG0020 and UNPIN0432CG0010) or (UNPIN0829CG0120) or (UNPIN0656CG0050) or (UNPIN2077CG0010) or (UNPIN0514CG0070) or (UNPIN0075CG0120) or (UNPIN1762CG0040) | -
Pus10 | a uridine55 in tRNA => a pseudouridine55 in tRNA | cytosol | - | (UNPIN0200CG0190) or (UNPIN3342CG0020 and UNPIN0005CG0200) or (UNPIN0021CG0100) or (UNPIN0257CG0160) or (UNPIN2644CG0020 and UNPIN1013CG0050) | -
tRNA pseudouridine synthase | a uridine65 in tRNA => a pseudouridine65 in tRNA | cytosol | - | (UNPIN3342CG0020 and UNPIN0005CG0200) or (UNPIN0021CG0100) or (UNPIN0257CG0160) or (UNPIN2644CG0020 and UNPIN1013CG0050) or (UNPIN0656CG0050) or (UNPIN0035CG0010) or (UNPIN0829CG0120) | -
Pus7 protein | a uridine13 in tRNA => a pseudouridine13 in tRNA | cytosol | - | (UNPIN3342CG0020 and UNPIN0005CG0200) or (UNPIN0021CG0100) or (UNPIN0451CG0140) or (UNPIN0191CG0150) or (UNPIN0271CG0200) or (UNPIN0257CG0160) or (UNPIN2644CG0020 and UNPIN1013CG0050) or (UNPIN0451CG0150 and UNPIN0451CG0140 and UNPIN1616CG0010) | -
Pus9p | a uridine32 in tRNA => a pseudouridine32 in tRNA | cytosol | - | (UNPIN0021CG0100) or (UNPIN3342CG0020 and UNPIN0005CG0200) or (UNPIN0021CG0630) or (UNPIN0829CG0120) or (UNPIN1583CG0020) or (UNPIN0086CG0190) or (UNPIN2644CG0020 and UNPIN1013CG0050) or (UNPIN0328CG0060) or (UNPIN0257CG0160) or (UNPIN0075CG0120) | -
23S RNA PSI746 synthase | uridine746 in 23S rRNA => a pseudouridine746 in 23S rRNA | cytosol | - | (UNPIN0829CG0120) or (UNPIN1583CG0020) or (UNPIN0086CG0190) or (UNPIN0075CG0120) | -
23S rRNA (uridine2552-2'-O)-methyltransferase | S-adenosyl-L-methionine + uridine2552 in 23S rRNA => a 2'-O-methyluridine2552 in 23S rRNA + S-adenosyl-L-homocysteine + H+ | cytosol | - | UNPIN0051CG0110 | -
DNMT2 (gene name) | S-adenosyl-L-methionine + a cytosine38 in tRNA => a 5-methylcytosine38 in tRNA + S-adenosyl-L-homocysteine + H+ | cytosol | - | (predicted_Ec_01_012190_1_vs_LG05) or (predicted_Ecto_sp9_F_contig1018_211_1_vs_LG05) or (predicted_D_dudresnayi_contig22870_9975_1_vs_LG05) or (predicted_Ecto_sp2_M_contig2720_7497_1_vs_LG05) or (predicted_E_siliculosus_1a_M_contig118_1758_1_vs_LG05) or (predicted_A_nodosum_M_contig15_65_1_vs_LG05) or (predicted_SJ00150_vs_LG05) or (predicted_Ecto_sp5_F_contig42_10223_1_vs_LG05) or (predicted_S_promiscuus_M_contig2_5686_1_vs_LG05) or (predicted_S_latissima_F_contig87_16565_1_vs_LG05) or (predicted_M_pyrifera_M_contig11838_3805_1_vs_LG05) or (predicted_Ecto_sp1_M_contig281_7580_1_vs_LG05) or (predicted_S_fusiforme_g1409_t1_vs_LG05) or (predicted_S_polyschides_M_contig80_17701_1_vs_LG05) or (predicted_P_littoralis_Contig242_29_1_vs_LG05) or (predicted_F_serratus_M_contig126_1939_1_vs_LG05) or (predicted_H_canaliculatus_M_contigs7448_2_1_vs_LG05) or (predicted_L_digitata_M_contig754_10_1_vs_LG05) or (predicted_P_canaliculata_contig17240_8745_1_vs_LG05) or (predicted_Ecto_sp12_S_contig2829_17233_1_vs_LG05) or (predicted_Ecto_sp6_S_contig23_7067_1_vs_LG05) or (predicted_C_okamuranus_05958_vs_LG05) | -
S-adenosyl-L-methionine:tRNA (cytidine34/5-carboxymethylaminomethyluridine34-2'-O)-methyltransferase | S-adenosyl-L-methionine + a cytidine34 in tRNA => S-adenosyl-L-homocysteine + H+ + a 2'-O-methylcytidine34 in tRNA | cytosol | - | UNPIN0285CG0110 | -
S-adenosyl-L-methionine:tRNA (cytidine34/5-carboxymethylaminomethyluridine34-2'-O)-methyltransferase | S-adenosyl-L-methionine + a 5-carboxymethylaminomethyluridine34 in tRNALeu => a 5-carboxymethylaminomethyl-2'-O-methyluridine34 in tRNALeu + S-adenosyl-L-homocysteine + H+ | cytosol | - | UNPIN0285CG0110 | -
S-adenosyl-L-methionine:tRNA (cytidine32/uridine32-2'-O)-methyltransferase | S-adenosyl-L-methionine + a cytidine 32 in tRNA => a 2'-O-methylcytidine32 in tRNA + S-adenosyl-L-homocysteine + H+ | cytosol | - | (predicted_H_paniculata_contig6370_14170_1_vs_LG16) or (predicted_S_latissima_F_contig16_4097_1_vs_LG16) or (predicted_SJ01024_vs_LG16) or (predicted_H_elongata_contig58578_13346_1_vs_LG16) | -
O-GlcNAc transferase | UDP-N-acetyl-α-D-glucosamine + a [protein]-L-serine => UDP + an N-acetyl-β-D-glucosaminyl-L-serine-[protein] + H+ | cytosol | - | (UNPIN0725CG0020) or (UNPIN0012CG0870) or (UNPIN0118CG0370) or (UNPIN0812CG0050) or (UNPIN0091CG0150) or (UNPIN0118CG0090) or (UNPIN0069CG0330) or (UNPIN0094CG0200) or (UNPIN0118CG0350) or (UNPIN0825CG0040) or (UNPIN0118CG0350 and UNPIN3416CG0010) or (UNPIN0005CG0250) or (UNPIN3416CG0010) or (UNPIN0103CG0100) or (UNPIN0045CG0170) | -
O-GlcNAc transferase | UDP-N-acetyl-α-D-glucosamine + a [protein]-L-threonine => UDP + an N-acetyl-β-D-glucosaminyl-L-threonine-[protein] + H+ | cytosol | - | (UNPIN0118CG0370) or (UNPIN0069CG0330) or (UNPIN0118CG0350 and UNPIN3416CG0010) or (UNPIN0825CG0040) or (UNPIN0094CG0200) or (UNPIN0103CG0100) or (UNPIN0118CG0090) or (UNPIN0725CG0020) or (UNPIN0812CG0050) or (UNPIN0091CG0150) or (UNPIN0045CG0170) or (UNPIN0005CG0250) or (UNPIN0012CG0870) or (UNPIN0118CG0350) or (UNPIN3416CG0010) | -
(2Z,6E)-farnesyl-diphosphate:isopentenyl-diphosphate cistransferase (adding 9&ndash,11 isopentenyl units) | (2Z,6E)-farnesyl diphosphate + 3-methylbut-3-en-1-yl diphosphate => diphosphate + a mono-trans, poly-cis-polyisoprenyl diphosphate | cytosol | - | UNPIN0028CG0230 | -
ATP:[protein]-N6-D-ribulosyl-L-lysine 3-phosphotransferase | a [protein]-N6-D-ribulosyl-L-lysine + ATP <=> a [protein]-N6-(3-O-phospho-D-ribulosyl)-L-lysine + ADP + H+ | cytosol | - | (UNPIN0072CG0200) or (UNPIN0031CG0270) | -
ATP:[protein]-N6-D-fructosyl-L-lysine 3-phosphotransferase | a [protein]-N6-(1-deoxy-D-fructos-1-yl)-L-lysine + ATP => a [protein]-N6-(1-deoxy-3-O-phospho-D-fructos-1-yl)-L-lysine + ADP + H+ | cytosol | - | UNPIN0072CG0200 | -
ADP-ribose 2,3-cyclic phosphodiesterase | adenosine 2',3'-cyclic monophosphate + H2O => H+ + adenosine 2'-monophosphate | cytosol | - | UNPIN0113CG0240 | -
RXN-12058 | guanosine 2',3'-cyclic monophosphate + H2O => H+ + guanosine 2'-monophosphate | cytosol | - | UNPIN0113CG0240 | -
RXN-12059 | cytidine 2',3'-cyclic monophosphate + H2O => H+ + cytidine 2'-monophosphate | cytosol | - | UNPIN0113CG0240 | -
RXN-12060 | uridine 2'3'-cyclic monophosphate + H2O => H+ + uridine 2'-monophosphate | cytosol | - | UNPIN0113CG0240 | -
alpha-galactosidase | an α-D-galactoside + H2O => α-D-galactopyranose + a non galactosylated galactose acceptor | cytosol | - | (UNPIN0598CG0070) or (UNPIN0260CG0240) or (UNPIN0260CG0250) or (UNPIN0260CG0240 and UNPIN0260CG0250) or (UNPIN0598CG0070 and UNPIN0260CG0240 and UNPIN0260CG0250) | -
N1-Acetylspermidine:oxygen oxidoreductase (deaminating) | dioxygen + H2O + N1-acetylspermine => spermidine + hydrogen peroxide + 3-acetamidopropanal | cytosol | - | UNPIN0299CG0100 | -
N-acetylphosphatidylethanolamine phosphatidohydrolase | an N-acylphosphatidylethanolamine + H2O => an N-acylethanolamine + a phosphatidate + H+ | cytosol | - | UNPIN0005CG0570 | -
UDP-glucose:sterol 3-O-beta-D-glucosyltransferase | UDP-α-D-glucose + brassicasterol => UDP + brassicasterol 3-O-β-D-glucoside + H+ | cytosol | - | UNPIN0128CG0110 | -
UDP-glucose:sterol 3-O-beta-D-glucosyltransferase | UDP-α-D-glucose + stigmasterol => UDP + stigmasterol 3-O-β-D-glucoside + H+ | cytosol | - | UNPIN0128CG0110 | -
UDP-glucose:sterol 3-O-beta-D-glucosyltransferase | UDP-α-D-glucose + cholesterol => UDP + cholesteryl-β-D-glucoside + H+ | cytosol | - | UNPIN0128CG0110 | -
UDP-glucose:sterol 3-O-beta-D-glucosyltransferase | UDP-α-D-glucose + sitosterol => UDP + β-sitosterol 3-O-β-D-glucoside + H+ | cytosol | - | UNPIN0128CG0110 | -
RXN-12201 | a maltodextrin + ATP + H2O <=> a 6-phosphogluco-maltodextrin + AMP + phosphate | cytosol | - | (UNPIN0611CG0060) or (UNPIN0001CG1410) or (UNPIN0506CG0060) | -
RXN-12304 | ATP + (2E,6E)-farnesol => ADP + (2E,6E)-farnesyl phosphate + H+ | cytosol | - | UNPIN0280CG0080 | -
cellulose 1,4-beta-cellobiosidase (non-reducing end) | cellotetraose + H2O => 2 β-D-cellobiose | cytosol | - | UNPIN0516CG0100 and UNPIN0051CG0220 | -
RXN-12307 | ATP + geraniol => ADP + geranyl monophosphate + H+ | cytosol | - | UNPIN0280CG0080 | -
RXN-12325 | ATP + geranylgeraniol => ADP + all-trans-geranyl-geranyl monophosphate + H+ | cytosol | - | UNPIN0280CG0080 | -
ferredoxin-NAD+ reductase | a reduced 2[4Fe-4s] ferredoxin + NAD+ + H+ <=> an oxidized 2[4Fe-4s] ferredoxin + NADH | cytosol | - | (UNPIN0021CG0570) or (UNPIN0733CG0060) | -
S-adenosyl-L-methionine:tRNA (guanine26-N2)-dimethyltransferase | 2 S-adenosyl-L-methionine + a guanine26 in tRNA => an N2dimethylguanine26 in tRNA + 2 S-adenosyl-L-homocysteine + 2 H+ | cytosol | - | (UNPIN0113CG0160) or (UNPIN0612CG0060) or (UNPIN0431CG0070) or (UNPIN0612CG0060 and UNPIN0113CG0160) | -
S-adenosyl-L-methionine:tRNA (guanine26-N2/guanine27-N2)-dimethyltransferase | S-adenosyl-L-methionine + a guanine26/guanine27 in tRNA => an N2-methylguanine26/guanine27 in tRNA + S-adenosyl-L-homocysteine + H+ | cytosol | - | (UNPIN0612CG0060) or (UNPIN0431CG0070) or (UNPIN0113CG0160) | -
S-adenosyl-L-methionine:tRNA (guanine26-N2/guanine27-N2)-dimethyltransferase | S-adenosyl-L-methionine + an N2-methylguanine26/guanine27 in tRNA => an N2 dimethylguanine26/guanine27 in tRNA + S-adenosyl-L-homocysteine + H+ | cytosol | - | (UNPIN0612CG0060) or (UNPIN0431CG0070) or (UNPIN0113CG0160) | -
S-adenosyl-L-methionine:tRNA (guanine26-N2/guanine27-N2)-dimethyltransferase | S-adenosyl-L-methionine + an N2 dimethylguanine26/guanine27 in tRNA => an N2-dimethylguanine26/N2-methylguanine27 + S-adenosyl-L-homocysteine + H+ | cytosol | - | (UNPIN0612CG0060) or (UNPIN0431CG0070) or (UNPIN0113CG0160) | -
S-adenosyl-L-methionine:tRNA (guanine26-N2/guanine27-N2)-dimethyltransferase | S-adenosyl-L-methionine + an N2-dimethylguanine26/N2-methylguanine27 => H+ + an N2-dimethylguanine26/N2-dimethylguanine27 + S-adenosyl-L-homocysteine | cytosol | - | (UNPIN0612CG0060) or (UNPIN0431CG0070) or (UNPIN0113CG0160) | -
S-adenosyl-L-methionine:tRNA (guanine26-N2/guanine27-N2)-dimethyltransferase | 4 S-adenosyl-L-methionine + a guanine26/guanine27 in tRNA => an N2-dimethylguanine26/N2-dimethylguanine27 + 4 S-adenosyl-L-homocysteine + 4 H+ | cytosol | - | (UNPIN0612CG0060) or (UNPIN0431CG0070) or (UNPIN0113CG0160) | -
MJ0883 (gene name) | S-adenosyl-L-methionine + a guanine37 in tRNA => an N1-methylguanine37 in tRNA + S-adenosyl-L-homocysteine + H+ | cytosol | - | (UNPIN3249CG0020) or (UNPIN0211CG0080) or (UNPIN3249CG0020 and UNPIN0211CG0080) | -
S-adenosyl-L-methionine:tRNA (guanine9-N1)-methyltransferase | S-adenosyl-L-methionine + a guanine9 in tRNA => an N1-methylguanine9 in tRNA + S-adenosyl-L-homocysteine + H+ | cytosol | - | (UNPIN0104CG0330) or (UNPIN0881CG0050 and UNPIN0355CG0160) | -
AqTrmI | 2 S-adenosyl-L-methionine + an adenine57/adenine58 in tRNA => 2 S-adenosyl-L-homocysteine + N1-methyladenine57/N1-methyladenine58 in tRNA + 2 H+ | cytosol | - | (UNPIN0001CG1230) or (UNPIN0437CG0030) or (UNPIN0109CG0320) | -
S-adenosyl-L-methionine:tRNA (adenine22-N1)-methyltransferase | S-adenosyl-L-methionine + an adenine22 in tRNA => N1-methyladenine22 in tRNA + S-adenosyl-L-homocysteine + H+ | cytosol | - | UNPIN0768CG0010 and UNPIN1077CG0050 and UNPIN1298CG0030 | -
GDP-D-glucose phosphorylase | GDP-α-D-glucose + phosphate <=> α-D-glucopyranose 1-phosphate + GDP + H+ | cytosol | - | UNPIN0080CG0190 | -
L-Tyrosine:oxygen oxidoreductase (deaminating) | L-tyrosine + H2O + dioxygen => 3-(4-hydroxyphenyl)pyruvate + ammonium + hydrogen peroxide | cytosol | - | UNPIN0342CG0130 | -
CrtL-e | a carotenoid ψ-end group => a carotenoid ε-end group | cytosol | - | UNPIN0411CG0110 | -
CrtL | a carotenoid ψ-end group => a carotenoid β-end group | cytosol | - | UNPIN0411CG0110 | -
tRNA pseudouridine synthase | mitochondrial tRNA uridine 27/28 => mitochondrial tRNA pseudouridine 27/28 | cytosol | - | (UNPIN3342CG0020 and UNPIN0005CG0200) or (UNPIN0021CG0100) | -
tRNA pseudouridine synthase | a uridine31 in tRNA => a pseudouridine31 in tRNA | cytosol | - | (UNPIN3342CG0020 and UNPIN0005CG0200) or (UNPIN0021CG0100) | -
Thg1 (ambiguous) | 5'-phospho-ribonucleotide-[tRNAHis] + ATP + GTP + H2O => 5'-phospho-guanosine-ribonucleotide-[tRNAHis] + AMP + 2 diphosphate + H+ | cytosol | - | UNPIN0060CG0150 | -
Palmitoyl-CoA:retinol O-acyltransferase | palmitoyl-CoA + all-trans-retinol => all-trans-retinyl palmitate + CoA | cytosol | - | (UNPIN0396CG0060) or (UNPIN0860CG0040) or (UNPIN2463CG0010 and UNPIN2463CG0020 and UNPIN0064CG0220 and UNPIN0799CG0020 and UNPIN2271CG0010 and UNPIN0799CG0040 and UNPIN0064CG0010 and UNPIN0064CG0200) or (UNPIN0860CG0040 and UNPIN0769CG0050 and UNPIN0111CG0030 and UNPIN0860CG0050) | -
xanthine oxidase (superoxide-forming) | an organic molecule + H2O + 2 dioxygen => an alcohol + 2 superoxide + 2 H+ | cytosol | - | (UNPIN0769CG0040) or (UNPIN0156CG0160) | -
RXN-12645 | 3-dehydrosphinganine + NADPH + H+ => L-threo-sphinganine + NADP+ | cytosol | - | (UNPIN0106CG0020) or (UNPIN0106CG0030) | -
tRNA pseudouridine synthase | a uridine38/39 in tRNA => a pseudouridine38/39 in tRNA | cytosol | - | (UNPIN3342CG0020 and UNPIN0005CG0200) or (UNPIN1013CG0040) or (UNPIN2644CG0020 and UNPIN1013CG0050) or (UNPIN0021CG0100) or (UNPIN2644CG0020 and UNPIN1013CG0050 and UNPIN1013CG0040) | -
m7GpppN-mRNA hydrolase | a 5'-(N7-methyl 5'-triphosphoguanosine)-(ribonucleotide)-[mRNA] + H2O => N7-methylguanosine 5'-diphosphate + a 5'-phosphopurine-[mRNA] + 2 H+ | cytosol | - | (UNPIN0436CG0010) or (UNPIN0275CG0070) | -
m7GpppX diphosphatase | a 5'-(N7-methyl 5'-triphosphoguanosine)-(ribonucleotide)-[mRNA] + H2O => N7-methylguanosine 5'-phosphate + a diphospho-5'-ribonucleotide-[mRNA] + 2 H+ | cytosol | - | UNPIN0197CG0020 | -
(S)-ethylmalonyl-CoA carboxy-lyase (butanoyl-CoA-forming) | (2S)-ethylmalonyl-CoA + H+ => butanoyl-CoA + CO2 | cytosol | - | UNPIN0373CG0020 | -
RXN-18368 | butanoyl-CoA + L-carnitine => O-butanoyl-L-carnitine + CoA | cytosol | - | (UNPIN1376CG0020 and UNPIN0393CG0130) or (UNPIN0162CG0050) | -
3-isopropylmalate dehydrogenase | (2R,3S)-3-isopropylmalate + NAD+ => 4-methyl-2-oxopentanoate + CO2 + NADH | cytosol | - | UNPIN0187CG0210 | -
4-methyl-2-oxopentanoate dehydrogenase (lipoamide) | 4-methyl-2-oxopentanoate + a [BCAA dehydrogenase E2 protein] N6-lipoyl-L-lysine + H+ => a [apo BCAA dehydrogenase E2 protein] N6-S-[3-methylbutanoyl]dihydrolipoyl-L-lysine + CO2 | cytosol | - | (UNPIN0112CG0060) or (UNPIN0016CG0320) or (UNPIN0030CG0120) or (UNPIN0859CG0040) | -
RXN-17525 | NADPH + H+ + 4-methyl-2-oxopentanoate => NADP+ + (R)-2-hydroxy-4-methylpentanoate | cytosol | - | UNPIN0175CG0120 | -
Sulfur:oxygen oxidoreductase | S-sulfanylglutathione + dioxygen + H2O => glutathione + sulfite + 2 H+ | cytosol | - | UNPIN0560CG0010 | -
3-isopropylmalate dehydratase | (2R,3S)-3-isopropylmalate <=> (2S)-2-isopropylmalate | cytosol | - | (UNPIN2229CG0010 and UNPIN0156CG0280) or (UNPIN0133CG0040) or (UNPIN2229CG0010 and UNPIN2229CG0030 and UNPIN0156CG0280) or (UNPIN2229CG0030) or (UNPIN0221CG0100) or (UNPIN0156CG0300 and UNPIN2229CG0010 and UNPIN2229CG0030 and UNPIN0156CG0280) or (UNPIN0156CG0300) | -
RXN-13191 | magnesium-protoporphyrin IX 13-monomethyl ester + 3 NADPH + 2 H+ + 3 dioxygen => 3,8-divinyl protochlorophyllide a + 3 NADP+ + 5 H2O | cytosol | - | UNPIN0252CG0020 | -
RXN1F-72 | 3,8-divinyl protochlorophyllide a + NADPH + H+ => protochlorophyllide a + NADP+ | cytosol | - | UNPIN0477CG0040 and UNPIN2744CG0010 | -
ATP-dependent ferredoxin:protochlorophyllide-a 7,8-oxidoreductase | protochlorophyllide a + 2 a reduced ferredoxin [iron-sulfur] cluster + 2 ATP + 2 H2O => chlorophyllide a + 2 an oxidized ferredoxin [iron-sulfur] cluster + 2 ADP + 2 phosphate | cytosol | - | (predicted_L_elsbetiae_contig10_33_1_vs_UNPIN3877) or (predicted_H_fluviatilis_contig54064_29727_1_vs_UNPIN3877) or (predicted_Ecto_sp5_F_contig26082_6835_1_vs_UNPIN3877) or (predicted_F_distichus_contig313_10105_1_vs_UNPIN3877) or (predicted_P_fluviatile_contig89_14948_1_vs_UNPIN3877) or (predicted_S_polyschides_M_contig23381_7942_1_vs_UNPIN3877) or (predicted_C_linearis_contig176_4136_1_vs_UNPIN3877) or (predicted_L_elsbetiae_contig10_15_1_vs_UNPIN3877) or (predicted_Ecto_sp6_S_contig177_5080_1_vs_UNPIN3877) or (predicted_Ecto_sp1_M_contig10921_683_1_vs_UNPIN3877) or (predicted_Ecto_sp1_M_contig7054_15312_1_vs_UNPIN3877) or (predicted_F_serratus_M_contig5185_15185_1_vs_UNPIN3877) or (predicted_E_siliculosus_1a_M_contig12_2017_1_vs_UNPIN3877) or (predicted_C_linearis_contig159_3538_1_vs_UNPIN3877) or (predicted_F_mitchelliae_contig403_10289_1_vs_UNPIN3877) or (predicted_S_polyschides_M_contig180_5639_1_vs_UNPIN3877) or (predicted_S_polyschides_M_contig156_4381_1_vs_UNPIN3877) or (predicted_C_linearis_contig152_3447_1_vs_UNPIN3877) or (predicted_H_paniculata_contig45493_11418_1_vs_UNPIN3877) or (predicted_S_dermatodea_contig89258_17017_1_vs_UNPIN3877) or (predicted_H_paniculata_contig66283_14503_1_vs_UNPIN3877) or (predicted_S_polyschides_M_contig180_5625_1_vs_UNPIN3877) or (predicted_P_fluviatile_contig89_14949_1_vs_UNPIN3877) or (predicted_S_firma_M_contig19883_6203_1_vs_UNPIN3877) or (predicted_F_distichus_contig299_9793_1_vs_UNPIN3877) or (predicted_P_fluviatile_contig89_14947_1_vs_UNPIN3877) or (predicted_Ecto_sp2_M_contig834_15335_1_vs_UNPIN3877) or (predicted_H_fluviatilis_contig61691_32331_1_vs_UNPIN3877) or (predicted_D_dudresnayi_contig7139_24784_1_vs_UNPIN3877) or (predicted_D_dichotoma_M_contig2075_6733_1_vs_UNPIN3877) or (predicted_S_polyschides_M_contig34170_11093_1_vs_UNPIN3877) or (predicted_M_pyrifera_M_contig112899_2679_1_vs_UNPIN3877) or (predicted_S_firma_M_contig9546_20540_1_vs_UNPIN3877) or (predicted_S_polyschides_M_contig156_4360_1_vs_UNPIN3877) or (predicted_Ecto_sp2_M_contig4010_9946_1_vs_UNPIN3877) or (predicted_A_nodosum_M_contig229_31_1_vs_UNPIN3877) or (predicted_D_herbacea_M_contig1022_487_1_vs_UNPIN3877) or (predicted_Ecto_sp5_F_contig20362_5124_1_vs_UNPIN3877) or (predicted_H_elongata_contig189817_5229_1_vs_UNPIN3877) or (predicted_H_paniculata_contig63163_14104_1_vs_UNPIN3877) or (predicted_S_polyschides_M_contig156_4359_1_vs_UNPIN3877) or (predicted_Ecto_sp1_M_contig15796_3198_1_vs_UNPIN3877) or (predicted_F_distichus_contig313_10104_1_vs_UNPIN3877) or (predicted_Ecto_sp6_S_contig202_6368_1_vs_UNPIN3877) or (predicted_D_dudresnayi_contig16104_5476_1_vs_UNPIN3877) or (predicted_H_fluviatilis_contig111702_2164_1_vs_UNPIN3877) or (predicted_E_siliculosus_1a_M_contig101_678_1_vs_UNPIN3877) or (predicted_D_dudresnayi_contig2450_10962_1_vs_UNPIN3877) or (predicted_D_dichotoma_M_contig2075_6720_1_vs_UNPIN3877) or (predicted_S_dermatodea_contig96113_17627_1_vs_UNPIN3877) or (predicted_H_fluviatilis_contig54064_29726_1_vs_UNPIN3877) or (predicted_E_fasciculatus_M_contig203_6765_1_vs_UNPIN3877) or (predicted_A_nodosum_M_contig2489_13_1_vs_UNPIN3877) or (predicted_L_elsbetiae_contig10_32_1_vs_UNPIN3877) or (predicted_H_elongata_contig111007_904_1_vs_UNPIN3877) or (predicted_D_dudresnayi_contig16104_5477_1_vs_UNPIN3877) or (predicted_P_fluviatile_contig89_14998_1_vs_UNPIN3877) or (predicted_S_firma_M_contig16391_4579_1_vs_UNPIN3877) or (predicted_P_fluviatile_contig89_14987_1_vs_UNPIN3877) or (predicted_Ecto_sp8_S_contig66932_25624_1_vs_UNPIN3877) or (predicted_D_dudresnayi_contig7139_24783_1_vs_UNPIN3877) or (predicted_S_polyschides_M_contig4714_13590_1_vs_UNPIN3877) or (predicted_A_nodosum_M_contig2489_40_1_vs_UNPIN3877) or (predicted_Ecto_sp5_F_contig20382_5129_1_vs_UNPIN3877) or (predicted_E_fasciculatus_M_contig203_6735_1_vs_UNPIN3877) or (predicted_E_crouaniorum_2c_M_contig203_6045_1_vs_UNPIN3877) or (predicted_Ecto_sp1_M_contig12611_1685_1_vs_UNPIN3877) or (predicted_Ecto_sp2_M_contig834_15334_1_vs_UNPIN3877) or (predicted_S_polyschides_M_contig180_5638_1_vs_UNPIN3877) or (predicted_H_elongata_contig31_9166_1_vs_UNPIN3877) or (predicted_S_firma_M_contig16981_4883_1_vs_UNPIN3877) or (predicted_E_crouaniorum_2c_M_contig209_6050_1_vs_UNPIN3877) or (predicted_P_fluviatile_contig89_14997_1_vs_UNPIN3877) or (predicted_S_ischiensis_contig110_2400_1_vs_UNPIN3877) | -